Organism: Coffea canephora
Source: PlantRegMap (part 3 of 3)
Method: promoter scan with the factor's binding motif, no further support

Genes with the motif in their promoter, continued:
Cc07_g01830, Cc07_g01850, Cc07_g01920, Cc07_g01930, Cc07_g01990, Cc07_g02010, Cc07_g02060, Cc07_g02070, Cc07_g02080, Cc07_g02130, Cc07_g02150, Cc07_g02190, Cc07_g02230, Cc07_g02260, Cc07_g02280, Cc07_g02290, Cc07_g02300, Cc07_g02330, Cc07_g02380, Cc07_g02400, Cc07_g02450, Cc07_g02490, Cc07_g02510, Cc07_g02540, Cc07_g02550,
Cc07_g02570, Cc07_g02590, Cc07_g02620, Cc07_g02630, Cc07_g02650, Cc07_g02660, Cc07_g02680, Cc07_g02730, Cc07_g02740, Cc07_g02770, Cc07_g02790, Cc07_g02800, Cc07_g02850, Cc07_g02860, Cc07_g02870, Cc07_g02900, Cc07_g02940, Cc07_g02960, Cc07_g03030, Cc07_g03080, Cc07_g03090, Cc07_g03110, Cc07_g03120, Cc07_g03150, Cc07_g03170,
Cc07_g03200, Cc07_g03210, Cc07_g03220, Cc07_g03250, Cc07_g03280, Cc07_g03390, Cc07_g03400, Cc07_g03420, Cc07_g03460, Cc07_g03470, Cc07_g03510, Cc07_g03520, Cc07_g03600, Cc07_g03620, Cc07_g03680, Cc07_g03720, Cc07_g03730, Cc07_g03760, Cc07_g03770, Cc07_g03910, Cc07_g03950, Cc07_g03960, Cc07_g04020, Cc07_g04070, Cc07_g04100,
Cc07_g04140, Cc07_g04150, Cc07_g04250, Cc07_g04260, Cc07_g04290, Cc07_g04300, Cc07_g04330, Cc07_g04350, Cc07_g04360, Cc07_g04370, Cc07_g04420, Cc07_g04450, Cc07_g04460, Cc07_g04470, Cc07_g04490, Cc07_g04520, Cc07_g04830, Cc07_g04840, Cc07_g04850, Cc07_g04860, Cc07_g04990, Cc07_g05030, Cc07_g05070, Cc07_g05080, Cc07_g05090,
Cc07_g05120, Cc07_g05170, Cc07_g05240, Cc07_g05250, Cc07_g05270, Cc07_g05340, Cc07_g05370, Cc07_g05410, Cc07_g05450, Cc07_g05530, Cc07_g05560, Cc07_g05570, Cc07_g05640, Cc07_g05670, Cc07_g05680, Cc07_g05690, Cc07_g05710, Cc07_g05730, Cc07_g05760, Cc07_g05790, Cc07_g05800, Cc07_g05840, Cc07_g05860, Cc07_g05920, Cc07_g05930,
Cc07_g05950, Cc07_g05960, Cc07_g05970, Cc07_g06000, Cc07_g06020, Cc07_g06040, Cc07_g06060, Cc07_g06130, Cc07_g06150, Cc07_g06160, Cc07_g06220, Cc07_g06230, Cc07_g06330, Cc07_g06370, Cc07_g06380, Cc07_g06450, Cc07_g06500, Cc07_g06550, Cc07_g06600, Cc07_g06640, Cc07_g06670, Cc07_g06680, Cc07_g06810, Cc07_g06860, Cc07_g06990,
Cc07_g07010, Cc07_g07030, Cc07_g07040, Cc07_g07080, Cc07_g07090, Cc07_g07100, Cc07_g07130, Cc07_g07140, Cc07_g07260, Cc07_g07270, Cc07_g07340, Cc07_g07380, Cc07_g07400, Cc07_g07410, Cc07_g07440, Cc07_g07490, Cc07_g07500, Cc07_g07520, Cc07_g07650, Cc07_g07700, Cc07_g07760, Cc07_g07770, Cc07_g07890, Cc07_g07960, Cc07_g08060,
Cc07_g08100, Cc07_g08180, Cc07_g08220, Cc07_g08260, Cc07_g08280, Cc07_g08350, Cc07_g08380, Cc07_g08480, Cc07_g08510, Cc07_g08520, Cc07_g08530, Cc07_g08660, Cc07_g08700, Cc07_g08720, Cc07_g08730, Cc07_g08740, Cc07_g08910, Cc07_g08940, Cc07_g09000, Cc07_g09030, Cc07_g09050, Cc07_g09070, Cc07_g09100, Cc07_g09140, Cc07_g09160,
Cc07_g09240, Cc07_g09280, Cc07_g09290, Cc07_g09310, Cc07_g09390, Cc07_g09400, Cc07_g09430, Cc07_g09500, Cc07_g09510, Cc07_g09540, Cc07_g09550, Cc07_g09570, Cc07_g09590, Cc07_g09630, Cc07_g09660, Cc07_g09700, Cc07_g09710, Cc07_g09890, Cc07_g10040, Cc07_g10080, Cc07_g10130, Cc07_g10160, Cc07_g10190, Cc07_g10200, Cc07_g10220,
Cc07_g10250, Cc07_g10290, Cc07_g10300, Cc07_g10320, Cc07_g10330, Cc07_g10390, Cc07_g10410, Cc07_g10420, Cc07_g10470, Cc07_g10490, Cc07_g10520, Cc07_g10560, Cc07_g10570, Cc07_g10580, Cc07_g10610, Cc07_g10640, Cc07_g10650, Cc07_g10660, Cc07_g10770, Cc07_g10810, Cc07_g10830, Cc07_g10860, Cc07_g10890, Cc07_g10910, Cc07_g10940,
Cc07_g11020, Cc07_g11050, Cc07_g11070, Cc07_g11120, Cc07_g11150, Cc07_g11180, Cc07_g11230, Cc07_g11240, Cc07_g11270, Cc07_g11290, Cc07_g11360, Cc07_g11410, Cc07_g11480, Cc07_g11510, Cc07_g11580, Cc07_g11590, Cc07_g11610, Cc07_g11630, Cc07_g11650, Cc07_g11680, Cc07_g11730, Cc07_g11760, Cc07_g11780, Cc07_g11820, Cc07_g11880,
Cc07_g11900, Cc07_g11960, Cc07_g11990, Cc07_g12010, Cc07_g12020, Cc07_g12050, Cc07_g12080, Cc07_g12100, Cc07_g12150, Cc07_g12190, Cc07_g12260, Cc07_g12270, Cc07_g12330, Cc07_g12410, Cc07_g12430, Cc07_g12480, Cc07_g12530, Cc07_g12620, Cc07_g12630, Cc07_g12640, Cc07_g12700, Cc07_g12770, Cc07_g12820, Cc07_g12860, Cc07_g12940,
Cc07_g13000, Cc07_g13010, Cc07_g13040, Cc07_g13250, Cc07_g13290, Cc07_g13340, Cc07_g13350, Cc07_g13380, Cc07_g13390, Cc07_g13450, Cc07_g13530, Cc07_g13630, Cc07_g13690, Cc07_g13710, Cc07_g13740, Cc07_g13750, Cc07_g13800, Cc07_g13810, Cc07_g13990, Cc07_g14010, Cc07_g14040, Cc07_g14060, Cc07_g14070, Cc07_g14090, Cc07_g14130,
Cc07_g14150, Cc07_g14190, Cc07_g14240, Cc07_g14260, Cc07_g14330, Cc07_g14360, Cc07_g14390, Cc07_g14430, Cc07_g14450, Cc07_g14500, Cc07_g14560, Cc07_g14630, Cc07_g14660, Cc07_g14750, Cc07_g14800, Cc07_g14850, Cc07_g14860, Cc07_g14870, Cc07_g14940, Cc07_g14950, Cc07_g14990, Cc07_g15040, Cc07_g15110, Cc07_g15130, Cc07_g15170,
Cc07_g15180, Cc07_g15200, Cc07_g15250, Cc07_g15290, Cc07_g15310, Cc07_g15360, Cc07_g15380, Cc07_g15390, Cc07_g15420, Cc07_g15430, Cc07_g15440, Cc07_g15450, Cc07_g15460, Cc07_g15510, Cc07_g15520, Cc07_g15660, Cc07_g15730, Cc07_g15740, Cc07_g15790, Cc07_g15820, Cc07_g15830, Cc07_g15840, Cc07_g15910, Cc07_g15980, Cc07_g16110,
Cc07_g16120, Cc07_g16170, Cc07_g16190, Cc07_g16290, Cc07_g16300, Cc07_g16370, Cc07_g16390, Cc07_g16420, Cc07_g16560, Cc07_g16570, Cc07_g16590, Cc07_g16630, Cc07_g16680, Cc07_g16700, Cc07_g16740, Cc07_g16770, Cc07_g16810, Cc07_g16820, Cc07_g16830, Cc07_g16900, Cc07_g16920, Cc07_g16960, Cc07_g17050, Cc07_g17070, Cc07_g17080,
Cc07_g17090, Cc07_g17100, Cc07_g17110, Cc07_g17120, Cc07_g17130, Cc07_g17140, Cc07_g17150, Cc07_g17160, Cc07_g17170, Cc07_g17180, Cc07_g17190, Cc07_g17200, Cc07_g17210, Cc07_g17260, Cc07_g17330, Cc07_g17360, Cc07_g17410, Cc07_g17430, Cc07_g17460, Cc07_g17470, Cc07_g17530, Cc07_g17540, Cc07_g17580, Cc07_g17620, Cc07_g17630,
Cc07_g17690, Cc07_g17710, Cc07_g17730, Cc07_g17750, Cc07_g17770, Cc07_g17790, Cc07_g17810, Cc07_g17970, Cc07_g17990, Cc07_g18010, Cc07_g18050, Cc07_g18080, Cc07_g18120, Cc07_g18190, Cc07_g18230, Cc07_g18240, Cc07_g18260, Cc07_g18270, Cc07_g18290, Cc07_g18300, Cc07_g18350, Cc07_g18390, Cc07_g18430, Cc07_g18450, Cc07_g18500,
Cc07_g18520, Cc07_g18630, Cc07_g18720, Cc07_g18750, Cc07_g18760, Cc07_g18770, Cc07_g18820, Cc07_g18950, Cc07_g19040, Cc07_g19080, Cc07_g19300, Cc07_g19450, Cc07_g19510, Cc07_g19520, Cc07_g19640, Cc07_g19650, Cc07_g19690, Cc07_g19710, Cc07_g19770, Cc07_g19820, Cc07_g19880, Cc07_g19890, Cc07_g19900, Cc07_g19910, Cc07_g20000,
Cc07_g20190, Cc07_g20350, Cc07_g20390, Cc07_g20400, Cc07_g20420, Cc07_g20460, Cc07_g20510, Cc07_g20520, Cc07_g20530, Cc07_g20590, Cc07_g20620, Cc07_g20670, Cc07_g20680, Cc07_g20730, Cc07_g20780, Cc07_g20810, Cc07_g20850, Cc07_g20860, Cc07_g20880, Cc07_g20930, Cc07_g20990, Cc07_g21110, Cc07_g21290, Cc07_g21320, Cc07_g21410,
Cc07_g21420, Cc07_g21460, Cc08_g00130, Cc08_g00150, Cc08_g00180, Cc08_g00230, Cc08_g00250, Cc08_g00300, Cc08_g00350, Cc08_g00370, Cc08_g00390, Cc08_g00400, Cc08_g00500, Cc08_g00540, Cc08_g00560, Cc08_g00570, Cc08_g00650, Cc08_g00690, Cc08_g00700, Cc08_g00750, Cc08_g00770, Cc08_g00780, Cc08_g00790, Cc08_g00800, Cc08_g00910,
Cc08_g00940, Cc08_g01000, Cc08_g01020, Cc08_g01030, Cc08_g01060, Cc08_g01150, Cc08_g01200, Cc08_g01210, Cc08_g01240, Cc08_g01280, Cc08_g01300, Cc08_g01310, Cc08_g01330, Cc08_g01340, Cc08_g01360, Cc08_g01480, Cc08_g01500, Cc08_g01550, Cc08_g01560, Cc08_g01570, Cc08_g01590, Cc08_g01640, Cc08_g01660, Cc08_g01670, Cc08_g01680,
Cc08_g01700, Cc08_g01720, Cc08_g01740, Cc08_g01760, Cc08_g01900, Cc08_g01920, Cc08_g01930, Cc08_g01970, Cc08_g02000, Cc08_g02020, Cc08_g02040, Cc08_g02070, Cc08_g02080, Cc08_g02110, Cc08_g02280, Cc08_g02320, Cc08_g02360, Cc08_g02410, Cc08_g02460, Cc08_g02530, Cc08_g02540, Cc08_g02550, Cc08_g02580, Cc08_g02600, Cc08_g02650,
Cc08_g02690, Cc08_g02740, Cc08_g02800, Cc08_g02820, Cc08_g02850, Cc08_g02900, Cc08_g02930, Cc08_g02970, Cc08_g02980, Cc08_g02990, Cc08_g03000, Cc08_g03040, Cc08_g03050, Cc08_g03070, Cc08_g03080, Cc08_g03100, Cc08_g03120, Cc08_g03140, Cc08_g03160, Cc08_g03220, Cc08_g03230, Cc08_g03250, Cc08_g03290, Cc08_g03300, Cc08_g03320,
Cc08_g03330, Cc08_g03360, Cc08_g03370, Cc08_g03380, Cc08_g03420, Cc08_g03430, Cc08_g03460, Cc08_g03520, Cc08_g03540, Cc08_g03610, Cc08_g03710, Cc08_g03740, Cc08_g03810, Cc08_g03830, Cc08_g03840, Cc08_g03940, Cc08_g03950, Cc08_g04000, Cc08_g04020, Cc08_g04030, Cc08_g04040, Cc08_g04050, Cc08_g04070, Cc08_g04120, Cc08_g04190,
Cc08_g04200, Cc08_g04270, Cc08_g04280, Cc08_g04310, Cc08_g04400, Cc08_g04420, Cc08_g04510, Cc08_g04520, Cc08_g04530, Cc08_g04600, Cc08_g04630, Cc08_g04670, Cc08_g04720, Cc08_g04800, Cc08_g04820, Cc08_g04830, Cc08_g04940, Cc08_g05020, Cc08_g05030, Cc08_g05080, Cc08_g05160, Cc08_g05200, Cc08_g05270, Cc08_g05320, Cc08_g05380,
Cc08_g05610, Cc08_g05640, Cc08_g05650, Cc08_g05670, Cc08_g05750, Cc08_g05800, Cc08_g05810, Cc08_g05820, Cc08_g05920, Cc08_g05940, Cc08_g05960, Cc08_g05990, Cc08_g06100, Cc08_g06150, Cc08_g06200, Cc08_g06220, Cc08_g06340, Cc08_g06360, Cc08_g06370, Cc08_g06390, Cc08_g06480, Cc08_g06530, Cc08_g06570, Cc08_g06580, Cc08_g06680,
Cc08_g06750, Cc08_g06760, Cc08_g06810, Cc08_g06840, Cc08_g06860, Cc08_g06920, Cc08_g06930, Cc08_g06960, Cc08_g07010, Cc08_g07060, Cc08_g07110, Cc08_g07200, Cc08_g07320, Cc08_g07440, Cc08_g07460, Cc08_g07500, Cc08_g07520, Cc08_g07550, Cc08_g07570, Cc08_g07600, Cc08_g07630, Cc08_g07670, Cc08_g07680, Cc08_g07700, Cc08_g07760,
Cc08_g07900, Cc08_g07930, Cc08_g07950, Cc08_g08010, Cc08_g08210, Cc08_g08220, Cc08_g08250, Cc08_g08260, Cc08_g08330, Cc08_g08340, Cc08_g08350, Cc08_g08400, Cc08_g08490, Cc08_g08510, Cc08_g08540, Cc08_g08570, Cc08_g08580, Cc08_g08610, Cc08_g08650, Cc08_g08960, Cc08_g09010, Cc08_g09020, Cc08_g09030, Cc08_g09040, Cc08_g09060,
Cc08_g09140, Cc08_g09170, Cc08_g09180, Cc08_g09300, Cc08_g09330, Cc08_g09350, Cc08_g09400, Cc08_g09420, Cc08_g09440, Cc08_g09500, Cc08_g09530, Cc08_g09570, Cc08_g09650, Cc08_g09700, Cc08_g09740, Cc08_g09750, Cc08_g09800, Cc08_g09820, Cc08_g09870, Cc08_g09880, Cc08_g09900, Cc08_g09970, Cc08_g09980, Cc08_g10000, Cc08_g10150,
Cc08_g10220, Cc08_g10340, Cc08_g10380, Cc08_g10390, Cc08_g10400, Cc08_g10430, Cc08_g10450, Cc08_g10500, Cc08_g10620, Cc08_g10630, Cc08_g10640, Cc08_g10660, Cc08_g10800, Cc08_g10810, Cc08_g10840, Cc08_g10880, Cc08_g10930, Cc08_g10970, Cc08_g11010, Cc08_g11100, Cc08_g11120, Cc08_g11160, Cc08_g11170, Cc08_g11190, Cc08_g11270,
Cc08_g11330, Cc08_g11350, Cc08_g11390, Cc08_g11450, Cc08_g11480, Cc08_g11490, Cc08_g11500, Cc08_g11510, Cc08_g11520, Cc08_g11580, Cc08_g11710, Cc08_g11780, Cc08_g11840, Cc08_g11850, Cc08_g11860, Cc08_g11870, Cc08_g11880, Cc08_g11900, Cc08_g11970, Cc08_g12030, Cc08_g12040, Cc08_g12050, Cc08_g12060, Cc08_g12160, Cc08_g12170,
Cc08_g12180, Cc08_g12200, Cc08_g12280, Cc08_g12400, Cc08_g12420, Cc08_g12450, Cc08_g12470, Cc08_g12500, Cc08_g12540, Cc08_g12640, Cc08_g12660, Cc08_g12670, Cc08_g12700, Cc08_g12710, Cc08_g12720, Cc08_g12910, Cc08_g12920, Cc08_g12940, Cc08_g12960, Cc08_g13030, Cc08_g13040, Cc08_g13060, Cc08_g13130, Cc08_g13140, Cc08_g13210,
Cc08_g13240, Cc08_g13250, Cc08_g13260, Cc08_g13290, Cc08_g13300, Cc08_g13320, Cc08_g13340, Cc08_g13410, Cc08_g13420, Cc08_g13430, Cc08_g13460, Cc08_g13470, Cc08_g13490, Cc08_g13500, Cc08_g13510, Cc08_g13520, Cc08_g13530, Cc08_g13550, Cc08_g13610, Cc08_g13650, Cc08_g13750, Cc08_g13780, Cc08_g13790, Cc08_g13810, Cc08_g13850,
Cc08_g13920, Cc08_g13930, Cc08_g13940, Cc08_g13970, Cc08_g14040, Cc08_g14140, Cc08_g14150, Cc08_g14190, Cc08_g14200, Cc08_g14240, Cc08_g14260, Cc08_g14320, Cc08_g14350, Cc08_g14370, Cc08_g14390, Cc08_g14420, Cc08_g14460, Cc08_g14470, Cc08_g14480, Cc08_g14530, Cc08_g14580, Cc08_g14620, Cc08_g14630, Cc08_g14640, Cc08_g14650,
Cc08_g14660, Cc08_g14670, Cc08_g14680, Cc08_g14730, Cc08_g14770, Cc08_g14810, Cc08_g14840, Cc08_g14850, Cc08_g14930, Cc08_g14940, Cc08_g15070, Cc08_g15080, Cc08_g15090, Cc08_g15100, Cc08_g15160, Cc08_g15180, Cc08_g15190, Cc08_g15260, Cc08_g15290, Cc08_g15300, Cc08_g15310, Cc08_g15360, Cc08_g15410, Cc08_g15450, Cc08_g15540,
Cc08_g15560, Cc08_g15570, Cc08_g15750, Cc08_g15790, Cc08_g15800, Cc08_g15810, Cc08_g15830, Cc08_g15890, Cc08_g16020, Cc08_g16030, Cc08_g16040, Cc08_g16130, Cc08_g16170, Cc08_g16200, Cc08_g16230, Cc08_g16250, Cc08_g16260, Cc08_g16340, Cc08_g16350, Cc08_g16380, Cc08_g16410, Cc08_g16420, Cc08_g16450, Cc08_g16470, Cc08_g16490,
Cc08_g16500, Cc08_g16530, Cc08_g16540, Cc08_g16550, Cc08_g16560, Cc08_g16570, Cc08_g16590, Cc08_g16600, Cc08_g16650, Cc08_g16690, Cc08_g16700, Cc08_g16710, Cc08_g16740, Cc08_g16760, Cc08_g16790, Cc08_g16850, Cc08_g16870, Cc08_g16890, Cc08_g16920, Cc08_g16950, Cc08_g17030, Cc08_g17040, Cc08_g17070, Cc08_g17080, Cc08_g17120,
Cc08_g17170, Cc09_g00080, Cc09_g00090, Cc09_g00110, Cc09_g00190, Cc09_g00200, Cc09_g00250, Cc09_g00280, Cc09_g00370, Cc09_g00440, Cc09_g00550, Cc09_g00590, Cc09_g00600, Cc09_g00640, Cc09_g00860, Cc09_g00890, Cc09_g00910, Cc09_g00930, Cc09_g00980, Cc09_g00990, Cc09_g01000, Cc09_g01010, Cc09_g01020, Cc09_g01050, Cc09_g01120,
Cc09_g01140, Cc09_g01170, Cc09_g01300, Cc09_g01410, Cc09_g01550, Cc09_g01570, Cc09_g01590, Cc09_g01610, Cc09_g01630, Cc09_g01640, Cc09_g01670, Cc09_g01850, Cc09_g01860, Cc09_g01910, Cc09_g01920, Cc09_g02020, Cc09_g02140, Cc09_g02170, Cc09_g02180, Cc09_g02200, Cc09_g02250, Cc09_g02310, Cc09_g02400, Cc09_g02410, Cc09_g02440,
Cc09_g02480, Cc09_g02490, Cc09_g02500, Cc09_g02540, Cc09_g02570, Cc09_g02580, Cc09_g02590, Cc09_g02600, Cc09_g02610, Cc09_g02670, Cc09_g02680, Cc09_g02700, Cc09_g02710, Cc09_g02790, Cc09_g02810, Cc09_g02960, Cc09_g02990, Cc09_g03010, Cc09_g03050, Cc09_g03080, Cc09_g03100, Cc09_g03110, Cc09_g03150, Cc09_g03190, Cc09_g03250,
Cc09_g03260, Cc09_g03270, Cc09_g03310, Cc09_g03330, Cc09_g03340, Cc09_g03350, Cc09_g03370, Cc09_g03400, Cc09_g03410, Cc09_g03440, Cc09_g03450, Cc09_g03460, Cc09_g03530, Cc09_g03560, Cc09_g03610, Cc09_g03630, Cc09_g03650, Cc09_g03760, Cc09_g03780, Cc09_g03800, Cc09_g03830, Cc09_g03870, Cc09_g04000, Cc09_g04090, Cc09_g04130,
Cc09_g04200, Cc09_g04250, Cc09_g04260, Cc09_g04270, Cc09_g04300, Cc09_g04320, Cc09_g04350, Cc09_g04400, Cc09_g04460, Cc09_g04500, Cc09_g04520, Cc09_g04540, Cc09_g04620, Cc09_g04650, Cc09_g04670, Cc09_g04770, Cc09_g04870, Cc09_g04880, Cc09_g04950, Cc09_g04980, Cc09_g04990, Cc09_g05020, Cc09_g05030, Cc09_g05080, Cc09_g05110,
Cc09_g05150, Cc09_g05180, Cc09_g05240, Cc09_g05260, Cc09_g05300, Cc09_g05350, Cc09_g05360, Cc09_g05370, Cc09_g05390, Cc09_g05420, Cc09_g05430, Cc09_g05440, Cc09_g05460, Cc09_g05500, Cc09_g05750, Cc09_g05760, Cc09_g05810, Cc09_g05840, Cc09_g05850, Cc09_g05860, Cc09_g05910, Cc09_g05990, Cc09_g06010, Cc09_g06060, Cc09_g06100,
Cc09_g06130, Cc09_g06180, Cc09_g06220, Cc09_g06260, Cc09_g06330, Cc09_g06340, Cc09_g06360, Cc09_g06390, Cc09_g06430, Cc09_g06450, Cc09_g06520, Cc09_g06550, Cc09_g06610, Cc09_g06680, Cc09_g06690, Cc09_g06710, Cc09_g06780, Cc09_g06790, Cc09_g06800, Cc09_g06820, Cc09_g06840, Cc09_g06960, Cc09_g06990, Cc09_g07060, Cc09_g07070,
Cc09_g07110, Cc09_g07160, Cc09_g07170, Cc09_g07210, Cc09_g07250, Cc09_g07260, Cc09_g07270, Cc09_g07280, Cc09_g07400, Cc09_g07440, Cc09_g07560, Cc09_g07580, Cc09_g07600, Cc09_g07620, Cc09_g07690, Cc09_g07740, Cc09_g07750, Cc09_g07770, Cc09_g07800, Cc09_g07860, Cc09_g07870, Cc09_g07890, Cc09_g07900, Cc09_g07910, Cc09_g07940,
Cc09_g07950, Cc09_g08000, Cc09_g08010, Cc09_g08060, Cc09_g08090, Cc09_g08200, Cc09_g08290, Cc09_g08300, Cc09_g08370, Cc09_g08380, Cc09_g08390, Cc09_g08400, Cc09_g08410, Cc09_g08430, Cc09_g08530, Cc09_g08540, Cc09_g08550, Cc09_g08760, Cc09_g08780, Cc09_g08870, Cc09_g08890, Cc09_g08900, Cc09_g08940, Cc09_g09130, Cc09_g09150,
Cc09_g09160, Cc09_g09250, Cc09_g09280, Cc09_g09320, Cc09_g09380, Cc09_g09390, Cc09_g09400, Cc09_g09410, Cc09_g09450, Cc09_g09490, Cc09_g09500, Cc09_g09590, Cc09_g09600, Cc09_g09610, Cc09_g09620, Cc09_g09630, Cc09_g09820, Cc09_g09840, Cc09_g09990, Cc09_g10050, Cc09_g10090, Cc09_g10140, Cc09_g10190, Cc09_g10210, Cc09_g10220,
Cc09_g10230, Cc09_g10240, Cc09_g10260, Cc09_g10270, Cc09_g10300, Cc09_g10320, Cc09_g10330, Cc09_g10370, Cc09_g10390, Cc09_g10420, Cc09_g10430, Cc09_g10470, Cc09_g10480, Cc09_g10490, Cc09_g10520, Cc09_g10580, Cc09_g10590, Cc09_g10630, Cc09_g10660, Cc09_g10670, Cc09_g10710, Cc09_g10730, Cc09_g10760, Cc09_g10790, Cc09_g10840,
Cc09_g10880, Cc09_g10910, Cc09_g10920, Cc09_g10930, Cc10_g00020, Cc10_g00040, Cc10_g00060, Cc10_g00120, Cc10_g00180, Cc10_g00200, Cc10_g00230, Cc10_g00260, Cc10_g00340, Cc10_g00360, Cc10_g00370, Cc10_g00400, Cc10_g00410, Cc10_g00450, Cc10_g00460, Cc10_g00470, Cc10_g00480, Cc10_g00490, Cc10_g00510, Cc10_g00540, Cc10_g00580,
Cc10_g00610, Cc10_g00630, Cc10_g00670, Cc10_g00780, Cc10_g00840, Cc10_g00850, Cc10_g00890, Cc10_g00940, Cc10_g01130, Cc10_g01210, Cc10_g01250, Cc10_g01260, Cc10_g01320, Cc10_g01330, Cc10_g01390, Cc10_g01450, Cc10_g01490, Cc10_g01510, Cc10_g01520, Cc10_g01570, Cc10_g01590, Cc10_g01620, Cc10_g01630, Cc10_g01650, Cc10_g01700,
Cc10_g01770, Cc10_g01780, Cc10_g01820, Cc10_g01830, Cc10_g01840, Cc10_g01850, Cc10_g01860, Cc10_g01900, Cc10_g01940, Cc10_g01950, Cc10_g01960, Cc10_g02010, Cc10_g02020, Cc10_g02030, Cc10_g02050, Cc10_g02060, Cc10_g02100, Cc10_g02130, Cc10_g02200, Cc10_g02210, Cc10_g02270, Cc10_g02310, Cc10_g02380, Cc10_g02400, Cc10_g02420,
Cc10_g02440, Cc10_g02470, Cc10_g02500, Cc10_g02520, Cc10_g02550, Cc10_g02580, Cc10_g02590, Cc10_g02610, Cc10_g02620, Cc10_g02640, Cc10_g02670, Cc10_g02720, Cc10_g02730, Cc10_g02840, Cc10_g02870, Cc10_g02920, Cc10_g02980, Cc10_g03030, Cc10_g03060, Cc10_g03120, Cc10_g03130, Cc10_g03170, Cc10_g03200, Cc10_g03210, Cc10_g03230,
Cc10_g03250, Cc10_g03340, Cc10_g03360, Cc10_g03420, Cc10_g03460, Cc10_g03590, Cc10_g03620, Cc10_g03630, Cc10_g03850, Cc10_g04000, Cc10_g04030, Cc10_g04060, Cc10_g04090, Cc10_g04100, Cc10_g04110, Cc10_g04150, Cc10_g04270, Cc10_g04350, Cc10_g04410, Cc10_g04430, Cc10_g04460, Cc10_g04470, Cc10_g04490, Cc10_g04500, Cc10_g04520,
Cc10_g04530, Cc10_g04540, Cc10_g04610, Cc10_g04620, Cc10_g04650, Cc10_g04670, Cc10_g04690, Cc10_g04710, Cc10_g04780, Cc10_g04800, Cc10_g04810, Cc10_g04830, Cc10_g04840, Cc10_g04890, Cc10_g04900, Cc10_g04910, Cc10_g04940, Cc10_g05010, Cc10_g05060, Cc10_g05080, Cc10_g05140, Cc10_g05180, Cc10_g05270, Cc10_g05310, Cc10_g05320,
Cc10_g05340, Cc10_g05450, Cc10_g05460, Cc10_g05520, Cc10_g05540, Cc10_g05560, Cc10_g05640, Cc10_g05650, Cc10_g05680, Cc10_g05700, Cc10_g05720, Cc10_g05860, Cc10_g05890, Cc10_g05900, Cc10_g05920, Cc10_g06010, Cc10_g06060, Cc10_g06070, Cc10_g06090, Cc10_g06150, Cc10_g06230, Cc10_g06270, Cc10_g06280, Cc10_g06330, Cc10_g06390,
Cc10_g06410, Cc10_g06420, Cc10_g06480, Cc10_g06520, Cc10_g06590, Cc10_g06600, Cc10_g06640, Cc10_g06700, Cc10_g06760, Cc10_g06790, Cc10_g06830, Cc10_g06870, Cc10_g07080, Cc10_g07130, Cc10_g07190, Cc10_g07210, Cc10_g07300, Cc10_g07350, Cc10_g07360, Cc10_g07380, Cc10_g07400, Cc10_g07430, Cc10_g07460, Cc10_g07470, Cc10_g07490,
Cc10_g07520, Cc10_g07580, Cc10_g07610, Cc10_g07620, Cc10_g07630, Cc10_g07760, Cc10_g07780, Cc10_g07920, Cc10_g07950, Cc10_g07990, Cc10_g08040, Cc10_g08060, Cc10_g08070, Cc10_g08130, Cc10_g08140, Cc10_g08150, Cc10_g08190, Cc10_g08200, Cc10_g08220, Cc10_g08230, Cc10_g08240, Cc10_g08280, Cc10_g08340, Cc10_g08480, Cc10_g08500,
Cc10_g08510, Cc10_g08600, Cc10_g08650, Cc10_g08740, Cc10_g08960, Cc10_g08970, Cc10_g08990, Cc10_g09010, Cc10_g09050, Cc10_g09060, Cc10_g09130, Cc10_g09160, Cc10_g09180, Cc10_g09200, Cc10_g09210, Cc10_g09230, Cc10_g09240, Cc10_g09250, Cc10_g09290, Cc10_g09360, Cc10_g09420, Cc10_g09510, Cc10_g09530, Cc10_g09550, Cc10_g09590,
Cc10_g09650, Cc10_g09660, Cc10_g09680, Cc10_g09690, Cc10_g09860, Cc10_g09870, Cc10_g10000, Cc10_g10020, Cc10_g10090, Cc10_g10110, Cc10_g10240, Cc10_g10260, Cc10_g10300, Cc10_g10310, Cc10_g10320, Cc10_g10340, Cc10_g10420, Cc10_g10470, Cc10_g10480, Cc10_g10500, Cc10_g10510, Cc10_g10560, Cc10_g10600, Cc10_g10670, Cc10_g10710,
Cc10_g10770, Cc10_g10780, Cc10_g10790, Cc10_g10800, Cc10_g11030, Cc10_g11110, Cc10_g11120, Cc10_g11140, Cc10_g11290, Cc10_g11330, Cc10_g11400, Cc10_g11410, Cc10_g11440, Cc10_g11480, Cc10_g11540, Cc10_g11820, Cc10_g11830, Cc10_g11870, Cc10_g11890, Cc10_g11910, Cc10_g11980, Cc10_g12000, Cc10_g12180, Cc10_g12200, Cc10_g12240,
Cc10_g12250, Cc10_g12290, Cc10_g12310, Cc10_g12320, Cc10_g12330, Cc10_g12360, Cc10_g12380, Cc10_g12470, Cc10_g12550, Cc10_g12570, Cc10_g12700, Cc10_g12710, Cc10_g12890, Cc10_g12910, Cc10_g12930, Cc10_g12960, Cc10_g12970, Cc10_g13020, Cc10_g13070, Cc10_g13110, Cc10_g13130, Cc10_g13180, Cc10_g13190, Cc10_g13370, Cc10_g13410,
Cc10_g13430, Cc10_g13450, Cc10_g13490, Cc10_g13520, Cc10_g13580, Cc10_g13600, Cc10_g13640, Cc10_g13740, Cc10_g13820, Cc10_g13970, Cc10_g13990, Cc10_g14000, Cc10_g14010, Cc10_g14030, Cc10_g14350, Cc10_g14380, Cc10_g14390, Cc10_g14410, Cc10_g14430, Cc10_g14500, Cc10_g14520, Cc10_g14540, Cc10_g14550, Cc10_g14660, Cc10_g14690,
Cc10_g14700, Cc10_g14720, Cc10_g14730, Cc10_g14770, Cc10_g14800, Cc10_g14840, Cc10_g14900, Cc10_g14950, Cc10_g14960, Cc10_g15070, Cc10_g15090, Cc10_g15160, Cc10_g15170, Cc10_g15210, Cc10_g15220, Cc10_g15280, Cc10_g15290, Cc10_g15530, Cc10_g15540, Cc10_g15630, Cc10_g15660, Cc10_g15670, Cc10_g15730, Cc10_g15740, Cc10_g15770,
Cc10_g15790, Cc10_g15800, Cc10_g15810, Cc10_g15820, Cc10_g15850, Cc10_g15880, Cc10_g15910, Cc10_g15920, Cc10_g15930, Cc10_g15950, Cc10_g15960, Cc10_g16000, Cc10_g16020, Cc10_g16030, Cc10_g16080, Cc10_g16090, Cc10_g16150, Cc10_g16160, Cc10_g16200, Cc10_g16210, Cc10_g16320, Cc10_g16370, Cc10_g16390, Cc10_g16410, Cc10_g16520,
Cc11_g00010, Cc11_g00040, Cc11_g00050, Cc11_g00140, Cc11_g00240, Cc11_g00260, Cc11_g00280, Cc11_g00290, Cc11_g00300, Cc11_g00310, Cc11_g00340, Cc11_g00360, Cc11_g00380, Cc11_g00390, Cc11_g00400, Cc11_g00410, Cc11_g00470, Cc11_g00490, Cc11_g00560, Cc11_g00570, Cc11_g00580, Cc11_g00610, Cc11_g00650, Cc11_g00660, Cc11_g00670,
Cc11_g00690, Cc11_g00700, Cc11_g00900, Cc11_g00960, Cc11_g01010, Cc11_g01110, Cc11_g01150, Cc11_g01190, Cc11_g01270, Cc11_g01360, Cc11_g01380, Cc11_g01500, Cc11_g01510, Cc11_g01540, Cc11_g01620, Cc11_g01670, Cc11_g01720, Cc11_g01760, Cc11_g01770, Cc11_g01850, Cc11_g01870, Cc11_g01890, Cc11_g01900, Cc11_g01930, Cc11_g02040,
Cc11_g02180, Cc11_g02280, Cc11_g02290, Cc11_g02340, Cc11_g02380, Cc11_g02400, Cc11_g02550, Cc11_g02570, Cc11_g02640, Cc11_g02690, Cc11_g02700, Cc11_g02780, Cc11_g02840, Cc11_g02980, Cc11_g03100, Cc11_g03130, Cc11_g03150, Cc11_g03300, Cc11_g03310, Cc11_g03340, Cc11_g03350, Cc11_g03360, Cc11_g03380, Cc11_g03450, Cc11_g03520,
Cc11_g03530, Cc11_g03540, Cc11_g03580, Cc11_g03640, Cc11_g03680, Cc11_g03700, Cc11_g03710, Cc11_g03770, Cc11_g03780, Cc11_g03800, Cc11_g03920, Cc11_g03940, Cc11_g03960, Cc11_g04140, Cc11_g04150, Cc11_g04200, Cc11_g04320, Cc11_g04360, Cc11_g04380, Cc11_g04410, Cc11_g04510, Cc11_g04520, Cc11_g04550, Cc11_g04650, Cc11_g04760,
Cc11_g04770, Cc11_g04810, Cc11_g04900, Cc11_g04950, Cc11_g04960, Cc11_g04970, Cc11_g05020, Cc11_g05040, Cc11_g05100, Cc11_g05190, Cc11_g05230, Cc11_g05240, Cc11_g05250, Cc11_g05260, Cc11_g05320, Cc11_g05340, Cc11_g05380, Cc11_g05440, Cc11_g05450, Cc11_g05610, Cc11_g05620, Cc11_g05640, Cc11_g05650, Cc11_g05670, Cc11_g05710,
Cc11_g05760, Cc11_g05780, Cc11_g05790, Cc11_g05840, Cc11_g05850, Cc11_g05910, Cc11_g05960, Cc11_g06110, Cc11_g06250, Cc11_g06290, Cc11_g06310, Cc11_g06330, Cc11_g06390, Cc11_g06410, Cc11_g06420, Cc11_g06530, Cc11_g06550, Cc11_g06570, Cc11_g06600, Cc11_g06610, Cc11_g06660, Cc11_g06670, Cc11_g06740, Cc11_g06840, Cc11_g06950,
Cc11_g06960, Cc11_g06970, Cc11_g06990, Cc11_g07030, Cc11_g07060, Cc11_g07160, Cc11_g07270, Cc11_g07290, Cc11_g07390, Cc11_g07460, Cc11_g07490, Cc11_g07500, Cc11_g07550, Cc11_g07580, Cc11_g07620, Cc11_g07630, Cc11_g07640, Cc11_g07670, Cc11_g07700, Cc11_g07900, Cc11_g08040, Cc11_g08080, Cc11_g08220, Cc11_g08230, Cc11_g08260,
Cc11_g08310, Cc11_g08320, Cc11_g08410, Cc11_g08420, Cc11_g08440, Cc11_g08460, Cc11_g08490, Cc11_g08520, Cc11_g08530, Cc11_g08650, Cc11_g08660, Cc11_g08670, Cc11_g08820, Cc11_g08840, Cc11_g08860, Cc11_g08890, Cc11_g08910, Cc11_g08980, Cc11_g09030, Cc11_g09070, Cc11_g09100, Cc11_g09140, Cc11_g09190, Cc11_g09200, Cc11_g09210,
Cc11_g09290, Cc11_g09340, Cc11_g09350, Cc11_g09480, Cc11_g09490, Cc11_g09540, Cc11_g09600, Cc11_g09620, Cc11_g09630, Cc11_g09710, Cc11_g09720, Cc11_g09760, Cc11_g09770, Cc11_g09800, Cc11_g09840, Cc11_g09880, Cc11_g09900, Cc11_g09910, Cc11_g10050, Cc11_g10080, Cc11_g10150, Cc11_g10210, Cc11_g10220, Cc11_g10230, Cc11_g10240,
Cc11_g10310, Cc11_g10350, Cc11_g10380, Cc11_g10440, Cc11_g10460, Cc11_g10510, Cc11_g10550, Cc11_g10560, Cc11_g10570, Cc11_g10600, Cc11_g10620, Cc11_g10660, Cc11_g10680, Cc11_g10720, Cc11_g10750, Cc11_g10840, Cc11_g10880, Cc11_g10890, Cc11_g10930, Cc11_g10950, Cc11_g10980, Cc11_g10990, Cc11_g11040, Cc11_g11150, Cc11_g11160,
Cc11_g11180, Cc11_g11190, Cc11_g11220, Cc11_g11250, Cc11_g11260, Cc11_g11330, Cc11_g11350, Cc11_g11430, Cc11_g11450, Cc11_g11480, Cc11_g11560, Cc11_g11580, Cc11_g11610, Cc11_g11670, Cc11_g11740, Cc11_g11880, Cc11_g11890, Cc11_g11940, Cc11_g11980, Cc11_g11990, Cc11_g12000, Cc11_g12090, Cc11_g12100, Cc11_g12120, Cc11_g12130,
Cc11_g12180, Cc11_g12220, Cc11_g12270, Cc11_g12290, Cc11_g12300, Cc11_g12360, Cc11_g12430, Cc11_g12460, Cc11_g12520, Cc11_g12560, Cc11_g12740, Cc11_g12750, Cc11_g12790, Cc11_g12800, Cc11_g12810, Cc11_g12850, Cc11_g12870, Cc11_g12890, Cc11_g12970, Cc11_g13010, Cc11_g13130, Cc11_g13150, Cc11_g13160, Cc11_g13180, Cc11_g13250,
Cc11_g13280, Cc11_g13290, Cc11_g13310, Cc11_g13370, Cc11_g13450, Cc11_g13460, Cc11_g13490, Cc11_g13520, Cc11_g13560, Cc11_g13570, Cc11_g13580, Cc11_g13630, Cc11_g13650, Cc11_g13690, Cc11_g13710, Cc11_g13770, Cc11_g13780, Cc11_g13870, Cc11_g13910, Cc11_g14010, Cc11_g14030, Cc11_g14060, Cc11_g14070, Cc11_g14130, Cc11_g14140,
Cc11_g14300, Cc11_g14310, Cc11_g14320, Cc11_g14330, Cc11_g14400, Cc11_g14450, Cc11_g14460, Cc11_g14480, Cc11_g14500, Cc11_g14580, Cc11_g14590, Cc11_g14620, Cc11_g14650, Cc11_g14660, Cc11_g14700, Cc11_g14790, Cc11_g14800, Cc11_g14820, Cc11_g14870, Cc11_g14880, Cc11_g14890, Cc11_g14900, Cc11_g14990, Cc11_g15060, Cc11_g15120,
Cc11_g15130, Cc11_g15160, Cc11_g15170, Cc11_g15190, Cc11_g15200, Cc11_g15210, Cc11_g15240, Cc11_g15250, Cc11_g15280, Cc11_g15290, Cc11_g15410, Cc11_g15420, Cc11_g15570, Cc11_g15640, Cc11_g15650, Cc11_g15660, Cc11_g15700, Cc11_g15720, Cc11_g15730, Cc11_g15740, Cc11_g15760, Cc11_g15770, Cc11_g15820, Cc11_g15860, Cc11_g15880,
Cc11_g15960, Cc11_g15970, Cc11_g15980, Cc11_g16020, Cc11_g16040, Cc11_g16100, Cc11_g16110, Cc11_g16170, Cc11_g16220, Cc11_g16250, Cc11_g16280, Cc11_g16320, Cc11_g16390, Cc11_g16410, Cc11_g16430, Cc11_g16510, Cc11_g16600, Cc11_g16640, Cc11_g16700, Cc11_g16720, Cc11_g16730, Cc11_g16770, Cc11_g16820, Cc11_g16870, Cc11_g16890,
Cc11_g16900, Cc11_g16990, Cc11_g17000, Cc11_g17010, Cc11_g17020, Cc11_g17030, Cc11_g17100, Cc11_g17140, Cc11_g17150, Cc11_g17240, Cc11_g17270, Cc11_g17300, Cc11_g17310, Cc11_g17330, Cc11_g17340, Cc11_g17360

Regulon: Cc07_g05550 targets
